RNA biosynthesis > RNA polymerase II-dependent transcription > transcription co-activation > MEDIATOR complex > regulatory kinase module
Solanum tuberosum, MapMan bin assignment (PLAZA 5.0)

Identifier: 15.3.4.4.4
Parent bin: RNA biosynthesis > RNA polymerase II-dependent transcription > transcription co-activation > MEDIATOR complex
Child terms with annotated genes: RNA biosynthesis > RNA polymerase II-dependent transcription > transcription co-activation > MEDIATOR complex > regulatory kinase module > component CycC (1)

RNA biosynthesis > RNA polymerase II-dependent transcription > transcription co-activation > MEDIATOR complex > regulatory kinase module > component CycC (1):
LOC102592474
